Organism: Hallella mizrahii. Proteins placed by automatic annotation (unreviewed entries).

Sub-pathway: sn-glycerol 3-phosphate from glycerol
Step 1 of 1: glycerol kinase (EC 2.7.1.30). Genes: glpK (FYJ73_05345, A0A7K0KF60)
  glycerol + ATP = sn-glycerol 3-phosphate + ADP + H(+) [RHEA:21644]

Sub-pathway: glycerone phosphate from sn-glycerol 3-phosphate (anaerobic route)
Step 1 of 1: glycerol-3-phosphate dehydrogenase (EC 1.1.5.3). Genes: glpA (FYJ73_05360, A0A7K0KE28)
  a quinone + sn-glycerol 3-phosphate = dihydroxyacetone phosphate + a quinol [RHEA:18977]

Pathway: glycerol degradation via glycerol kinase pathway (polyol metabolism) in Hallella mizrahii.
